Pathway: Galactose metabolism - Marinobacter flavimaris
KEGG pathway mfli00052
Organism: Marinobacter flavimaris (Prokaryotes > Bacteria > other Gammaproteobacteria > Marinobacter)
The steps and any description are KEGG's general ones. This genome's genes are matched to them by orthology.
Only part of this genome's gene assignments is listed here.
Class: Metabolism > Carbohydrate metabolism

[Reactions]
alpha-D-Glucose <=> alpha-D-Glucose 6-phosphate. ATP + alpha-D-Glucose <=> ADP + alpha-D-Glucose 6-phosphate (R01786, EC 2.7.1.2). Catalysed by glucokinase: glk (ACGK9W_08400).
D-Glucose 1-phosphate <=> UDP-glucose. UTP + D-Glucose 1-phosphate <=> Diphosphate + UDP-glucose (R00289, EC 2.7.7.9). Catalysed by UTP--glucose-1-phosphate uridylyltransferase: galU (ACGK9W_07580).
